Malonyl-CoA biosynthesis in Bdellovibrio bacteriovorus

Class: Lipid metabolism. Proteins placed by automatic annotation (unreviewed entries).

Other members. Genes: AZI86_06345 (A0A150WQ91)
